Dimethylallyl diphosphate biosynthesis in Salipiger bermudensis HTCC2601

Class: Isoprenoid biosynthesis. Proteins placed by automatic annotation (unreviewed entries).

Sub-pathway: dimethylallyl diphosphate from (2E)-4-hydroxy-3-methylbutenyl diphosphate
Step 1 of 1: 4-hydroxy-3-methylbut-2-enyl diphosphate reductase (EC 1.17.7.4). Genes: ispH (R2601_11649, Q0FIZ1)
  dimethylallyl diphosphate + 2 oxidized [2Fe-2S]-[ferredoxin] + H2O = (2E)-4-hydroxy-3-methylbut-2-enyl diphosphate + 2 reduced [2Fe-2S]-[ferredoxin] + 2 H(+) [RHEA:24825]
  isopentenyl diphosphate + 2 oxidized [2Fe-2S]-[ferredoxin] + H2O = (2E)-4-hydroxy-3-methylbut-2-enyl diphosphate + 2 reduced [2Fe-2S]-[ferredoxin] + 2 H(+) [RHEA:24488]

Sub-pathway: dimethylallyl diphosphate from isopentenyl diphosphate
Step 1 of 1: isopentenyl-diphosphate Delta-isomerase (EC 5.3.3.2). Genes: idi (R2601_14635, Q0FVB5)
  isopentenyl diphosphate = dimethylallyl diphosphate [RHEA:23284]
